Organism: Aegilops tauschii
Source: MapMan bin assignment (PLAZA 5.0)

Component MAG2 (2):
AET2Gv20197700, AET6Gv20758200

Component MIP2 (2):
AET6Gv20817300, AET6Gv20819500

Component MIP3 (1):
AET4Gv20235200

MapMan bin: Vesicle trafficking > Golgi-ER retrograde trafficking > vesicle tethering > DSL1 tethering complex
Identifier: 22.2.3.2
Parent bin: Vesicle trafficking > Golgi-ER retrograde trafficking > vesicle tethering
Child terms with annotated genes: Vesicle trafficking > Golgi-ER retrograde trafficking > vesicle tethering > DSL1 tethering complex > component MAG2 (2); Vesicle trafficking > Golgi-ER retrograde trafficking > vesicle tethering > DSL1 tethering complex > component MIP2 (2); Vesicle trafficking > Golgi-ER retrograde trafficking > vesicle tethering > DSL1 tethering complex > component MIP3 (1)
